Pyridoxal 5'-phosphate salvage in Sphingomonas palmae

Class: Cofactor metabolism. Proteins placed by automatic annotation (unreviewed entries).

Sub-pathway: pyridoxal 5'-phosphate from pyridoxine 5'-phosphate
Step 1 of 1: pyridoxal 5'-phosphate synthase (EC 1.4.3.5). Genes: pdxH (SAMN05216382_1376, A0A1H7M471)
  pyridoxine 5'-phosphate + O2 = pyridoxal 5'-phosphate + H2O2 [RHEA:15149]
  pyridoxamine 5'-phosphate + O2 + H2O = pyridoxal 5'-phosphate + H2O2 + NH4(+) [RHEA:15817]
